CoA synthesis in Lactobacillus dextrinicus DSM 20335
Subsystem of AGORA2 Lactobacillus dextrinicus DSM 20335, a genome-scale metabolic model of Lactobacillus dextrinicus DSM 20335, version 2.01. It holds 8 reactions and 6 genes.
Reactions are grouped by the subsystem they have in other AGORA2 strains.

reaction | equation | compartment | EC | gene rule | PMID
ACPS1: acyl-carrier protein synthase | apoprotein + CoA → acyl carrier protein + H+ + adenosine 3,5-bismonophosphate(4-) | cytoplasm | 2.7.8.7 | FC84_RS00095 | -
DPRr: 2 dehydropantoate 2 reductase | 2-Dehydropantoate + H+ + NADPH ⇌ NADP+ + (R)-Pantoate | cytoplasm | 1.1.1.169 | FC84_RS06190 | -
PNTK: Pantothenate Kinase | ATP + (R)-Pantothenate → D-4-Phosphopantothenate + ADP + H+ | cytoplasm | 2.7.1.33 | FC84_RS00720 | -
PPNCL3: Phosphopantothenate-Cysteine Ligase | D-4-Phosphopantothenate + ATP + L-cysteine → N-((R)-4-Phosphopantothenoyl)-L-cysteine + AMP + H+ + Diphosphate | cytoplasm | 6.3.2.-, 6.3.2.5 | FC84_RS01715 | -
PPCDC: Phosphopantothenoylcysteine Decarboxylase | N-((R)-4-Phosphopantothenoyl)-L-cysteine + H+ → CO2 + Pantetheine 4-phosphate | cytoplasm | 4.1.1.36 | FC84_RS01715 and FC84_RS01715 | -
PTPAT: Phosphopantetheine Adenylyltransferase (Ec 2.7.7.3) | ATP + H+ + Pantetheine 4-phosphate → Dephospho-CoA + Diphosphate | cytoplasm | - | FC84_RS07570 | -
DPCOAK: Dephospho Coenzyme A Kinase | ATP + Dephospho-CoA → ADP + CoA + H+ | cytoplasm | 2.7.1.24 | FC84_RS08435 | -
r0671: (R)-4-Phosphopantothenate:L-Cysteine Ligase Ec:6.3.2.5 | D-4-Phosphopantothenate + CTP + L-cysteine → N-((R)-4-Phosphopantothenoyl)-L-cysteine + CMP + H+ + Diphosphate | cytoplasm | 6.3.2.5 | FC84_RS01715 | -